# Protein modification > glycosylation

Organism: Capsicum annuum
Source: MapMan bin assignment (PLAZA 5.0)

Protein modification > glycosylation > N-linked glycosylation (67):
- CAN.G1013.26
- CAN.G1041.31
- CAN.G106.18
- CAN.G1087.1
- CAN.G1237.3
- CAN.G1297.10
- CAN.G1297.11
- CAN.G1305.22
- CAN.G1330.1
- CAN.G1339.8
- CAN.G1349.4
- CAN.G1361.13
- CAN.G137.4
- CAN.G151.21
- CAN.G1548.3
- CAN.G157.25
- CAN.G1585.8
- CAN.G162.8
- CAN.G170.108
- CAN.G1707.1
- CAN.G1725.2
- CAN.G1755.5
- CAN.G177.8
- CAN.G1987.1
- CAN.G206.66
- CAN.G229.20
- CAN.G2308.1
- CAN.G267.7
- CAN.G282.104
- CAN.G308.7
- CAN.G308.72
- CAN.G311.117
- CAN.G311.73
- CAN.G322.113
- CAN.G326.14
- CAN.G337.39
- CAN.G339.32
- CAN.G394.123
- CAN.G404.10
- CAN.G45.3
- CAN.G4738.1
- CAN.G474.16
- CAN.G484.26
- CAN.G49.22
- CAN.G49.23
- CAN.G533.11
- CAN.G54.7
- CAN.G551.74
- CAN.G569.37
- CAN.G62.20
- CAN.G625.8
- CAN.G638.28
- CAN.G691.21
- CAN.G694.88
- CAN.G726.24
- CAN.G736.3
- CAN.G756.20
- CAN.G756.34
- CAN.G782.11
- CAN.G782.12
- CAN.G782.22
- CAN.G790.20
- CAN.G874.81
- CAN.G929.23
- CAN.G937.4
- CAN.G960.55
- CAN.G97.41

Protein modification > glycosylation > O-linked glycosylation (19):
CAN.G108.15 CAN.G669.7 CAN.G16.14 CAN.G998.13 CAN.G27.50 CAN.G532.53 CAN.G2073.2 CAN.G999.16 CAN.G1126.31 CAN.G628.55 CAN.G660.30 CAN.G2073.3 CAN.G1139.8 CAN.G397.87 CAN.G709.2 CAN.G1202.10 CAN.G1739.1 CAN.G1310.13 CAN.G2073.4

Identifier: 18.1
Parent bin: Protein modification
Child terms with annotated genes: Protein modification > glycosylation > N-linked glycosylation (67); Protein modification > glycosylation > O-linked glycosylation (19)
